UMP biosynthesis via salvage pathway in Acetobacter persici

Class: Pyrimidine metabolism. Proteins placed by automatic annotation (unreviewed entries).

Sub-pathway: UMP from uracil
Step 1 of 1: uracil phosphoribosyltransferase (EC 2.4.2.9). Genes: upp (DmAi_08340, A0A6V8IBP7)
  UMP + diphosphate = 5-phospho-alpha-D-ribose 1-diphosphate + uracil [RHEA:13017]
